Styrene degradation - Halorarum salinum
KEGG pathway halu00643
Organism: Halorarum salinum (Prokaryotes > Archaea > Methanobacteriota > Halorarum)
Projected from a reference pathway through KEGG orthologs, so not all of it need apply to this organism.
Only part of this genome's gene assignments is listed here.
Class: Metabolism > Xenobiotics biodegradation and metabolism

## Reactions
- Acrylic acid => Propenoyl-CoA. Acetyl-CoA + Acrylic acid <=> Acetate + Propenoyl-CoA (R05509, EC 2.8.3.12). Catalysed by glutaconate CoA-transferase, subunit A: HUG12_20080; glutaconate CoA-transferase, subunit B: HUG12_20075.
- Acrylonitrile => Acrylamide. Acrylamide <=> Acrylonitrile + H2O (R05379, EC 4.2.1.84). Catalysed by nitrile hydratase subunit alpha: nthA (HUG12_07660); nitrile hydratase subunit beta: nthB (HUG12_07665).
- Phenylacetonitrile => 2-Phenylacetamide. Phenylacetonitrile + H2O <=> 2-Phenylacetamide (R07854, EC 4.2.1.84). Catalysed by nitrile hydratase subunit alpha: nthA; nitrile hydratase subunit beta: nthB.
